AGORA2 Bacteroides fragilis str DS 208: Fatty acid oxidation
Organism: Bacteroides fragilis str DS 208
3 reactions and 9 genes.

- Acetyl-CoA + ATP + Bicarbonate → ADP + H+ + Malonyl-CoA + phosphate in the cytosol. Acetyl Coenzyme A Carboxylase (EC 6.4.1.2), encoded by M072_RS13380 or M072_RS05820.
- acyl carrier protein + Malonyl-CoA ⇌ CoA + Malonyl-[acyl-carrier protein] in the cytosol. Malonyl Coenzyme A-Acp Transacylase (EC 2.3.1.85), encoded by M072_RS10865.
- acyl carrier protein + Acetyl-CoA ⇌ Acetyl-ACP + CoA in the cytosol. Acetyl Coenzyme A Acp Transacylase (EC 2.3.1.38), encoded by M072_RS19190 and (M072_RS00490 or M072_RS15135 or M072_RS03300 or M072_RS00470 or M072_RS07180).

Genes: M072_RS13380, M072_RS05820, M072_RS19190, M072_RS00490, M072_RS15135, M072_RS03300, M072_RS00470, M072_RS07180, M072_RS10865